EMBL GEMs Streptomonospora alba YIM 90003: Arginine and proline metabolism
Organism: Streptomonospora alba YIM 90003
33 reactions and 35 genes.
The model file names no subsystems; reactions are grouped by the subsystem or pathway that their identifiers have in BiGG, VMH, KEGG or MetaCyc, so a group may be only a fragment of its pathway.

1. Acetylornithine deacetylase (ACODA), EC 3.5.1.16
   N2-Acetyl-L-ornithine + H2O -> Acetate + Ornithine  (cytosol)
   Genes: WP_040275388.1 or WP_084723414.1

2. Ornithine carbamoyltransferase (OCBT), EC 2.1.3.3
   Carbamoyl phosphate + Ornithine <-> L-Citrulline + H+ + Phosphate  (cytosol)
   Genes: WP_040275655.1

3. Argininosuccinate synthase (ARGSS), EC 6.3.4.5
   L-Aspartate + ATP + L-Citrulline -> AMP + N(omega)-(L-Arginino)succinate + H+ + Diphosphate  (cytosol)
   Genes: WP_040275658.1

4. Argininosuccinate lyase (ARGSL), EC 4.3.2.1
   N(omega)-(L-Arginino)succinate <-> L-Arginine + Fumarate  (cytosol)
   Genes: WP_040275659.1

5. L Arginine pyruvate transaminase (ARUH), EC 2.6.1.84
   L-Arginine + Pyruvate <-> L-Alanine + 2-Oxoarginine  (cytosol)
   Genes: WP_040271691.1

6. Oxoarginine decarboxylase (OARGDC), EC 4.1.1.75
   H+ + 2-Oxoarginine -> CO2 + 4-Guanidinobutanal  (cytosol)

7. 4 Guanidinobutanoate (GDBTALDH), EC 1.2.1.54
   H2O + NAD+ + 4-Guanidinobutanal -> 2 H+ + NADH + 4 Guanidinobutanoate  (cytosol)

8. 4-Guanidinobutanoate amidinohydrolase (GUDBUTNAH), EC 3.5.3.7
   H2O + 4 Guanidinobutanoate -> 4-Aminobutanoate + Urea  (cytosol)
   Genes: WP_040272786.1

9. 4-aminobutyrate transaminase (ABTA), EC 2.6.1.19
   4-Aminobutanoate + 2-Oxoglutarate -> L-Glutamate + Succinic semialdehyde  (cytosol)
   Genes: WP_040274593.1

10. N-acetylglutamate synthase (ACGS), EC 2.3.1.1
   Acetyl-CoA + L-Glutamate -> N-Acetyl-L-glutamate + CoA + H+  (cytosol)
   Genes: WP_040275342.1 or WP_040275652.1

11. Acetylglutamate kinase (ACGK), EC 2.7.2.8
   N-Acetyl-L-glutamate + ATP -> N-Acetyl-L-glutamyl 5-phosphate + ADP  (cytosol)
   Genes: WP_040275711.1

12. N-acetyl-g-glutamyl-phosphate reductase (AGPR), EC 1.2.1.38
   N-Acetyl-L-glutamate 5-semialdehyde + NADP+ + Phosphate <-> N-Acetyl-L-glutamyl 5-phosphate + H+ + NADPH  (cytosol)
   Genes: WP_040275650.1

13. Acetylornithine transaminase (ACOTA), EC 2.6.1.11
   N2-Acetyl-L-ornithine + 2-Oxoglutarate <-> N-Acetyl-L-glutamate 5-semialdehyde + L-Glutamate  (cytosol)
   Genes: WP_040275653.1

14. N-acetylornithine deacetylase (NACODA)
   N-Acetyl-L-glutamate 5-semialdehyde + H2O -> Acetate + L-Glutamate 5-semialdehyde  (cytosol)
   Genes: WP_040275388.1 or WP_084723414.1

15. L-glutamate 5-semialdehyde dehydratase (spontaneous) (G5SADs)
   L-Glutamate 5-semialdehyde -> 1-Pyrroline-5-carboxylate + H+ + H2O  (cytosol)
   Genes: none (spontaneous)

16. 1-pyrroline-5-carboxylate dehydrogenase (P5CD), EC 1.5.1.12
   1-Pyrroline-5-carboxylate + 2 H2O + NAD+ -> L-Glutamate + H+ + NADH  (cytosol)
   Genes: WP_040274625.1 or WP_040276852.1 or WP_052809975.1

17. Glutamate 5-kinase (GLU5K), EC 2.7.2.11
   ATP + L-Glutamate -> ADP + L-Glutamate 5-phosphate  (cytosol)
   Genes: WP_052809851.1

18. Glutamate-5-semialdehyde dehydrogenase (G5SD), EC 1.2.1.41
   L-Glutamate 5-phosphate + H+ + NADPH -> L-Glutamate 5-semialdehyde + NADP+ + Phosphate  (cytosol)
   Genes: WP_040274231.1

19. Glutamate 5 semialdehyde dehydrogenase (G5SD2), EC 1.2.1.41
   L-Glutamate 5-phosphate + H+ + NADH -> L-Glutamate 5-semialdehyde + NAD+ + Phosphate  (cytosol)
   Genes: WP_040274231.1

20. Pyrroline-5-carboxylate reductase (P5CR), EC 1.5.1.2
   1-Pyrroline-5-carboxylate + 2 H+ + NADPH -> NADP+ + L-Proline  (cytosol)
   Genes: WP_040275043.1

21. Proline dehydrogenase (PROD2), EC 1.5.99.8
   FAD + L-Proline -> 1-Pyrroline-5-carboxylate + FADH2 + H+  (cytosol)
   Genes: WP_040274627.1 or WP_040276852.1 or WP_052809975.1

22. Pyrroline-5-carboxylate reductase(nadh) (P5CRx), EC 1.5.99.8
   1-Pyrroline-5-carboxylate + 2 H+ + NADH -> NAD+ + L-Proline  (cytosol)
   Genes: WP_040275043.1

23. Succinate-semialdehyde dehydrogenase (NAD) (SSALx), EC 1.2.1.24
   H2O + NAD+ + Succinic semialdehyde -> 2 H+ + NADH + Succinate  (cytosol)
   Genes: WP_040270415.1 or WP_040273505.1 or WP_040274595.1

24. Succinate-semialdehyde dehydrogenase (NADP) (SSALy), EC 1.2.1.79
   H2O + NADP+ + Succinic semialdehyde -> 2 H+ + NADPH + Succinate  (cytosol)
   Genes: WP_040270415.1 or WP_040274595.1 or WP_040276285.1 or WP_040276915.1

25. Ornithine transaminase (ORNTA), EC 2.6.1.13
   2-Oxoglutarate + Ornithine -> L-Glutamate + L-Glutamate 5-semialdehyde  (cytosol)
   Genes: WP_040270620.1

26. Adenosylmethionine decarboxylase (ADMDC), EC 4.1.1.50
   S-Adenosyl-L-methionine + H+ -> S-Adenosylmethioninamine + CO2  (cytosol)

27. Spermidine synthase (SPMS), EC 2.5.1.16
   S-Adenosylmethioninamine + Putrescine -> 5-Methylthioadenosine + H+ + Spermidine  (cytosol)
   Genes: WP_040269693.1

28. Methylthioadenosine nucleosidase (MTAN), EC 3.2.2.9
   5-Methylthioadenosine + H2O -> 5-Methylthio-D-ribose + Adenine  (cytosol)

29. Agmatinase (AGMT), EC 3.5.3.11
   Agmatine + H2O -> Putrescine + Urea  (cytosol)
   Genes: WP_040273732.1

30. Putrescine Transaminase (PTRCTA), EC 2.6.1.82
   2-Oxoglutarate + Putrescine -> 4-Aminobutanal + L-Glutamate  (cytosol)
   Genes: WP_040274593.1

31. Aminobutyraldehyde dehydrogenase (ABUTD), EC 1.2.1.3
   4-Aminobutanal + H2O + NAD+ -> 4-Aminobutanoate + 2 H+ + NADH  (cytosol)
   Genes: WP_040269908.1 or WP_040270883.1 or WP_040274552.1

32. Aminopeptidase (pro-gly) (AMPTASEPG)
   H2O + L-Prolinylglycine -> Glycine + L-Proline  (cytosol)
   Genes: WP_040276578.1 or WP_084722757.1

33. Carbamoyl-phosphate synthase (glutamine-hydrolysing) (CBPS), EC 6.3.5.5
   2 ATP + L-Glutamine + H2O + Bicarbonate -> 2 ADP + Carbamoyl phosphate + L-Glutamate + 2 H+ + Phosphate  (cytosol)
   Genes: WP_040273346.1 or WP_040273348.1